Pathway: Biosynthesis of unsaturated fatty acids - Trametes versicolor
KEGG pathway tvs01040
Organism: Trametes versicolor (Eukaryotes > Fungi > Basidiomycetes > Agaricomycetes)
The steps and any description are KEGG's general ones. This genome's genes are matched to them by orthology.
Only part of this genome's gene assignments is listed here.
Class: Metabolism > Lipid metabolism

[beta-Oxidation, peroxisome, VLCFA (module M00861, partly present)]
(1) (6Z,9Z,12Z,15Z,18Z,21Z)-Tetracosahexaenoyl-CoA => (2E,6Z,9Z,12Z,15Z,18Z,21Z)-Tetracosaheptaenoyl-CoA. (6Z,9Z,12Z,15Z,18Z,21Z)-Tetracosahexaenoyl-CoA + Oxygen <=> (2E,6Z,9Z,12Z,15Z,18Z,21Z)-Tetracosaheptaenoyl-CoA + Hydrogen peroxide (R07934, EC 1.3.3.6). Catalysed by acyl-CoA oxidase: TRAVEDRAFT_133733, TRAVEDRAFT_170256, TRAVEDRAFT_23749, TRAVEDRAFT_26215, TRAVEDRAFT_55970.
(2) (2E,6Z,9Z,12Z,15Z,18Z,21Z)-Tetracosaheptaenoyl-CoA => (3R,6Z,9Z,12Z,15Z,18Z,21Z)-3-Hydroxytetracosahexaenoyl-CoA. Reaction R07935.
(3) (3R,6Z,9Z,12Z,15Z,18Z,21Z)-3-Hydroxytetracosahexaenoyl-CoA => (6Z,9Z,12Z,15Z,18Z,21Z)-3-Oxotetracosahexaenoyl-CoA. Reaction R07936.
(4) (6Z,9Z,12Z,15Z,18Z,21Z)-3-Oxotetracosahexaenoyl-CoA => (4Z,7Z,10Z,13Z,16Z,19Z)-Docosahexaenoyl-CoA. (4Z,7Z,10Z,13Z,16Z,19Z)-Docosahexaenoyl-CoA + Acetyl-CoA <=> CoA + (6Z,9Z,12Z,15Z,18Z,21Z)-3-Oxotetracosahexaenoyl-CoA (R07937, EC 2.3.1.16, 2.3.1.176). Catalysed by acetyl-CoA acyltransferase 1: TRAVEDRAFT_158338, TRAVEDRAFT_159255, TRAVEDRAFT_58924; sterol carrier protein 2: TRAVEDRAFT_68666.
(5) New starting compound: (6Z,9Z,12Z,15Z,18Z)-Tetracosapentaenoyl-CoA => (2E,6Z,9Z,12Z,15Z,18Z)-Tetracosahexaenoyl-CoA. (6Z,9Z,12Z,15Z,18Z)-Tetracosapentaenoyl-CoA + Oxygen <=> (2E,6Z,9Z,12Z,15Z,18Z)-Tetracosahexaenoyl-CoA + Hydrogen peroxide (R07950, EC 1.3.3.6). Catalysed by acyl-CoA oxidase: TRAVEDRAFT_133733, TRAVEDRAFT_170256, TRAVEDRAFT_23749, TRAVEDRAFT_26215, TRAVEDRAFT_55970.
(6) (2E,6Z,9Z,12Z,15Z,18Z)-Tetracosahexaenoyl-CoA => (3R,6Z,9Z,12Z,15Z,18Z)-3-Hydroxytetracosapentaenoyl-CoA. Reaction R07951.
(7) (3R,6Z,9Z,12Z,15Z,18Z)-3-Hydroxytetracosapentaenoyl-CoA => (6Z,9Z,12Z,15Z,18Z)-3-Oxotetracosapentaenoyl-CoA. Reaction R07952.
(8) (6Z,9Z,12Z,15Z,18Z)-3-Oxotetracosapentaenoyl-CoA => (4Z,7Z,10Z,13Z,16Z)-Docosapentaenoyl-CoA. (4Z,7Z,10Z,13Z,16Z)-Docosapentaenoyl-CoA + Acetyl-CoA <=> CoA + (6Z,9Z,12Z,15Z,18Z)-3-Oxotetracosapentaenoyl-CoA (R07953, EC 2.3.1.16, 2.3.1.176). Catalysed by acetyl-CoA acyltransferase 1: TRAVEDRAFT_158338, TRAVEDRAFT_159255, TRAVEDRAFT_58924; sterol carrier protein 2: TRAVEDRAFT_68666.

[Further reactions]
- NADPH + H+ + (2E)-Octadecenoyl-CoA => Stearoyl-CoA. (2E)-Octadecenoyl-CoA + NADPH + H+ <=> Stearoyl-CoA + NADP+ (R07761, EC 1.3.1.93). Catalysed by very-long-chain enoyl-CoA reductase: TRAVEDRAFT_126270.
